Fatty acids biosynthesis in Aliamphritea ceti KCTC 42154

Genome GCF_024347215.1 (Gammaproteobacteria); 15 of 15 orthologous groups present.

- AccA, Acetyl-CoA carboxylase alpha subunit (COG0825; EC 6.4.1.2): OCU49_RS04000 (WP_261843703.1, 317 aa)
  hydrogencarbonate + acetyl-CoA + ATP = malonyl-CoA + ADP + phosphate + H(+)
- AccB, Biotin carboxyl carrier protein (COG0511): OCU49_RS06100 (WP_261844093.1, 149 aa), OCU49_RS20740 (WP_261842451.1, 589 aa)
- AccC, Biotin carboxylase (COG0439; EC 6.3.4.14): OCU49_RS06095 (WP_261844092.1, 447 aa), OCU49_RS11830 (WP_261840774.1, 421 aa), OCU49_RS12150 (WP_261840837.1, 408 aa)
  N(6)-biotinyl-L-lysyl-[protein] + hydrogencarbonate + ATP = N(6)-carboxybiotinyl-L-lysyl-[protein] + ADP + phosphate + H(+)
- AccD, Acetyl-CoA carboxylase beta subunit (COG0777; EC 6.4.1.2): OCU49_RS13580 (WP_261841104.1, 287 aa)
  hydrogencarbonate + acetyl-CoA + ATP = malonyl-CoA + ADP + phosphate + H(+)
- FabD, Malonyl CoA-acyl carrier protein transacylase (COG0331; EC 2.3.1.39): OCU49_RS13120 (WP_261841023.1, 309 aa)
  holo-[ACP] + malonyl-CoA = malonyl-[ACP] + CoA
- FabH, 3-oxoacyl-[acyl-carrier-protein] synthase III (COG0332; EC 2.3.1.41;EC 2.3.1.180): OCU49_RS22350 (WP_261842726.1, 354 aa)
  a fatty acyl-[ACP] + malonyl-[ACP] + H(+) = a 3-oxoacyl-[ACP] + holo-[ACP] + CO2; malonyl-[ACP] + acetyl-CoA + H(+) = 3-oxobutanoyl-[ACP] + CO2 + CoA
- FabG, 3-oxoacyl-[acyl-carrier-protein] reductase (COG1028; EC 1.1.1.100): OCU49_RS01695 (WP_261843302.1, 253 aa), OCU49_RS05870 (WP_261844048.1, 246 aa), OCU49_RS06290 (WP_261844130.1, 253 aa), OCU49_RS06460 (WP_261844164.1, 241 aa), OCU49_RS07050 (WP_261844275.1, 249 aa), OCU49_RS09235 (WP_261844689.1, 248 aa), OCU49_RS10075 (WP_261844851.1, 198 aa), OCU49_RS10375 (WP_261844911.1, 252 aa), OCU49_RS10380 (WP_261844912.1, 258 aa), OCU49_RS11695 (WP_261845160.1, 2522 aa), OCU49_RS12070 (WP_261840822.1, 258 aa), OCU49_RS12235 (WP_261840854.1, 247 aa), OCU49_RS13115 (WP_261841022.1, 247 aa), OCU49_RS15505 (WP_261841464.1, 253 aa), OCU49_RS16685 (WP_261841688.1, 256 aa), OCU49_RS17885 (WP_261841921.1, 242 aa), OCU49_RS19515 (WP_261842214.1, 232 aa), OCU49_RS21820 (WP_261842629.1, 249 aa), OCU49_RS22125 (WP_261842681.1, 288 aa), OCU49_RS22130 (WP_261842682.1, 262 aa), OCU49_RS22165 (WP_261842689.1, 251 aa), OCU49_RS22525 (WP_261842761.1, 257 aa), OCU49_RS22980 (WP_261842843.1, 255 aa)
  a (3R)-hydroxyacyl-[ACP] + NADP(+) = a 3-oxoacyl-[ACP] + NADPH + H(+)
- FabA, 3-hydroxymyristoyl/3-hydroxydecanoyl-[acyl carrier protein] dehydratase (COG0764; EC 4.2.1.59): OCU49_RS02425 (WP_261843442.1, 171 aa), OCU49_RS03975 (WP_261843698.1, 145 aa), OCU49_RS06410 (WP_261844154.1, 564 aa)
  a (3R)-hydroxyacyl-[ACP] = a (2E)-enoyl-[ACP] + H2O
- FabI, Enoyl-[acyl-carrier-protein] reductase (COG0623; EC 1.3.1.9): OCU49_RS01405 (WP_261843245.1, 256 aa)
  a 2,3-saturated acyl-[ACP] + NAD(+) = a (2E)-enoyl-[ACP] + NADH + H(+)
- FabB, 3-oxoacyl-[acyl-carrier-protein] synthase (COG0304; EC 2.3.1.41): OCU49_RS02420 (WP_261843441.1, 405 aa), OCU49_RS03885 (WP_261843682.1, 637 aa), OCU49_RS06450 (WP_261844162.1, 398 aa), OCU49_RS06465 (WP_261844165.1, 409 aa), OCU49_RS13105 (WP_261841021.1, 413 aa)
  a fatty acyl-[ACP] + malonyl-[ACP] + H(+) = a 3-oxoacyl-[ACP] + holo-[ACP] + CO2
- PaaJ, Acetyl-CoA acetyltransferase (COG0183; EC 2.3.1.9): OCU49_RS04055 (WP_261843711.1, 393 aa), OCU49_RS15560 (WP_261841474.1, 396 aa), OCU49_RS17695 (WP_261841884.1, 402 aa), OCU49_RS23495 (WP_261842939.1, 374 aa)
  2 acetyl-CoA = acetoacetyl-CoA + CoA
- FadB, 3-hydroxyacyl-CoA dehydrogenase (COG1250; EC 1.1.1.35): OCU49_RS00775 (WP_261843125.1, 283 aa), OCU49_RS06315 (WP_261844135.1, 489 aa), OCU49_RS12005 (WP_261840809.1, 777 aa), OCU49_RS23500 (WP_261842940.1, 782 aa)
  a (3S)-3-hydroxyacyl-CoA + NAD(+) = a 3-oxoacyl-CoA + NADH + H(+)
- CaiD, Enoyl-CoA hydratase/carnithine racemase (COG1024; EC 4.2.1.17;EC 4.2.1.149): OCU49_RS00105 (WP_261842995.1, 271 aa), OCU49_RS00760 (WP_261843122.1, 264 aa), OCU49_RS00770 (WP_261843124.1, 267 aa), OCU49_RS00780 (WP_261843126.1, 285 aa), OCU49_RS02110 (WP_261843380.1, 261 aa), OCU49_RS08445 (WP_261844539.1, 259 aa), OCU49_RS12005 (WP_261840809.1, 777 aa), OCU49_RS12035 (WP_261840815.1, 270 aa), OCU49_RS15520 (WP_261841467.1, 365 aa), OCU49_RS15525 (WP_261845246.1, 258 aa), OCU49_RS15605 (WP_261841482.1, 261 aa), OCU49_RS22815 (WP_261842815.1, 262 aa), OCU49_RS23500 (WP_261842940.1, 782 aa)
  (1) a 4-saturated-(3S)-3-hydroxyacyl-CoA = a (3E)-enoyl-CoA + H2O. (2) a (3S)-3-hydroxyacyl-CoA = a (2E)-enoyl-CoA + H2O; (R)-carnitinyl-CoA = crotonobetainyl-CoA + H2O
- CaiA, Acyl-CoA dehydrogenase (COG1960; EC 1.3.99.-): OCU49_RS02100 (WP_261843378.1, 386 aa), OCU49_RS07515 (WP_261844364.1, 395 aa), OCU49_RS09580 (WP_261844758.1, 389 aa), OCU49_RS10505 (WP_261844937.1, 391 aa), OCU49_RS14270 (WP_261841236.1, 599 aa), OCU49_RS15530 (WP_261841468.1, 385 aa), OCU49_RS15595 (WP_261841480.1, 388 aa), OCU49_RS23505 (WP_261842941.1, 591 aa)
- AcpP, Acyl carrier protein (COG0236): OCU49_RS06400 (WP_261844152.1, 83 aa), OCU49_RS11695 (WP_261845160.1, 2522 aa), OCU49_RS13110 (WP_205656449.1, 77 aa)
